# Solute transport > carrier-mediated transport > CPA superfamily > CPA-2 family > proton:potassium cation antiporter (KEA)

Organism: Solanum tuberosum
Source: MapMan bin assignment (PLAZA 5.0)

Genes assigned to this bin (2):
- LOC102594946 (K(+) efflux antiporter 4)
- LOC102602830 (K(+) efflux antiporter 5)

Identifier: 24.2.8.2.2
Parent bin: Solute transport > carrier-mediated transport > CPA superfamily > CPA-2 family
